Acetyl-CoA biosynthesis in Klugiella xanthotipulae

Class: Metabolic intermediate biosynthesis. Proteins placed by automatic annotation (unreviewed entries).

Sub-pathway: acetyl-CoA from acetate
Step 1 of 2: acetate kinase (EC 2.7.2.1). Genes: ackA (FB466_1854, A0A543HZ06)
  acetate + ATP = acetyl phosphate + ADP [RHEA:11352]
Step 2 of 2: phosphate acetyltransferase (EC 2.3.1.8). Genes: FB466_1855 (A0A543HZ51)
  acetyl-CoA + phosphate = acetyl phosphate + CoA [RHEA:19521]
